Organism: Erythrobacter insulae. Proteins placed by automatic annotation (unreviewed entries).

Sub-pathway: UDP from UMP (UMPK route)
Step 1 of 1: UMP kinase (EC 2.7.4.22). Genes: pyrH (FGU71_00265, A0A547P8I9)
  UMP + ATP = UDP + ADP [RHEA:24400]

Sub-pathway: CTP from UDP
Step 2 of 2: CTP synthase (glutamine hydrolyzing) (EC 6.3.4.2). Genes: pyrG (FGU71_12340, A0A547PET8)
  UTP + L-glutamine + ATP + H2O = CTP + L-glutamate + ADP + phosphate + 2 H(+) [RHEA:26426]
  UTP + NH4(+) + ATP = CTP + ADP + phosphate + 2 H(+) [RHEA:16597]
  L-glutamine + H2O = L-glutamate + NH4(+) [RHEA:15889]

Pathway: CTP biosynthesis via de novo pathway (pyrimidine metabolism) in Erythrobacter insulae.
